Pathway: Biosynthesis of various plant secondary metabolites - Limnobacter thiooxidans
KEGG pathway lto00999
Organism: Limnobacter thiooxidans (Prokaryotes > Bacteria > Betaproteobacteria > Limnobacter)
The steps and any description are KEGG's general ones. This genome's genes are matched to them by orthology.
Class: Metabolism > Biosynthesis of other secondary metabolites

## Reactions
- L-Methionine => S-Adenosyl-L-methionine. Orthophosphate + Diphosphate + S-Adenosyl-L-methionine <=> ATP + L-Methionine + H2O (R00177, EC 2.5.1.6). Catalysed by S-adenosylmethionine synthetase: metK (RGQ30_07930).
- 3-Dehydroshikimate => 3,5-Dehydroshikimate. 3-Dehydroshikimate + NADP+ <=> 3,5-Dehydroshikimate + NADPH + H+ (R12885, EC 1.1.1.25). Catalysed by shikimate dehydrogenase: aroE (RGQ30_05520).
